Acetyl-CoA biosynthesis in 'Catharanthus roseus' aster yellows phytoplasma

Class: Metabolic intermediate biosynthesis. Proteins placed by automatic annotation (unreviewed entries).

Sub-pathway: acetyl-CoA from acetate
Step 1 of 2: acetate kinase (EC 2.7.2.1). Genes: ackA (EXT02_02290, A0A4P6MAH4)
  acetate + ATP = acetyl phosphate + ADP [RHEA:11352]
